EMBL GEMs Halobacillus hunanensis Marseille P3457: Valine, leucine and isoleucine degradation
Organism: Halobacillus hunanensis Marseille P3457
7 reactions and 9 genes.
The model file names no subsystems; reactions are grouped by the subsystem or pathway that their identifiers have in BiGG, VMH, KEGG or MetaCyc, so a group may be only a fragment of its pathway.

1. 3-hydroxyacyl-CoA dehydratase (3-hydroxyisobutyryl-CoA) (mitochondria), EC 4.2.1.17
   H2O + 2-Methylprop-2-enoyl-CoA → (S)-3-Hydroxyisobutyryl-CoA  (cytosol)

2. 2 Methylprop 2 enoyl CoA  2 Methylbut 2 enoyl CoA, EC 4.2.1.17
   H2O + Trans-2-Methylbut-2-enoyl-CoA ⇌ (S)-3-Hydroxy-2-methylbutyryl-CoA  (cytosol)
   Genes: WP_079530023.1 or WP_079530466.1

3. 3 hydroxyacyl CoA dehydrogenase  2 Methylacetoacetyl CoA, EC 1.1.1.35
   NAD+ + (S)-3-Hydroxy-2-methylbutyryl-CoA ⇌ H+ + NADH + 2-Methyl-3-acetoacetyl-CoA  (cytosol)
   Genes: WP_079526975.1

4. 2-Methylacetyl-CoA thiolase, EC 2.3.1.9
   CoA + 2-Methyl-3-acetoacetyl-CoA → Acetyl-CoA + Propanoyl-CoA  (cytosol)
   Genes: WP_079526973.1 or WP_079529451.1

5. 2-oxoisovalerate dehydrogenase (acylating; 4-methyl-2-oxopentaoate), EC 1.2.1.25
   4-Methyl-2-oxopentanoate + CoA + NAD+ → CO2 + NADH + Isovaleryl-CoA  (cytosol)
   Genes: WP_079530219.1 and WP_079530220.1 and WP_079530221.1 and WP_079530222.1

6. 2-oxoisovalerate dehydrogenase (acylating; 3-methyl-2-oxobutanoate), EC 1.2.1.25
   3-Methyl-2-oxobutanoate + CoA + NAD+ → CO2 + NADH + Isobutyryl-CoA  (cytosol)
   Genes: WP_079530219.1 and WP_079530220.1 and WP_079530221.1 and WP_079530222.1

7. 2-oxoisovalerate dehydrogenase (acylating; 3-methyl-2-oxopentanoate), EC 1.2.1.25
   (S)-3-Methyl-2-oxopentanoate + CoA + NAD+ → CO2 + NADH + 2-Methylbutanoyl-CoA  (cytosol)
   Genes: WP_079530219.1 and WP_079530220.1 and WP_079530221.1 and WP_079530222.1